Heparan sulfate biosynthesis in Edolisoma coerulescens

Class: Glycan metabolism. Proteins placed by automatic annotation (unreviewed entries).

Member: [heparan sulfate]-glucosamine N-sulfotransferase (EC 2.8.2.8). Genes: Ndst1 (EDOCOE_R10510, A0A7K9MZU0)
  alpha-D-glucosaminyl-[heparan sulfate](n) + 3'-phosphoadenylyl sulfate = N-sulfo-alpha-D-glucosaminyl-[heparan sulfate](n) + adenosine 3',5'-bisphosphate + 2 H(+) [RHEA:21980]
Member: protein xylosyltransferase (EC 2.4.2.26). Genes: Xylt2 (EDOCOE_R05105, A0A7K9NG42), Xylt1 (EDOCOE_R14386, A0A7K9NUQ7)
  L-seryl-[protein] + UDP-alpha-D-xylose = 3-O-(beta-D-xylosyl)-L-seryl-[protein] + UDP + H(+) [RHEA:50192]
Other members. Genes: Ndst2 (EDOCOE_R09238, A0A7K9NHS7), Ndst3 (EDOCOE_R12865, A0A7K9NQS7), Ndst4 (EDOCOE_R05101, A0A7K9NXD2)
